Galactose metabolism in Oceanites oceanicus

Class: Carbohydrate metabolism. Proteins placed by automatic annotation (unreviewed entries).

Member: aldose 1-epimerase (EC 5.1.3.3). Genes: Galm (OCEOCE_R11898, A0A7K8UR78)
  alpha-D-glucose = beta-D-glucose [RHEA:10264]
  alpha-D-galactose = beta-D-galactose [RHEA:28675]
Member: UDP-glucose--hexose-1-phosphate uridylyltransferase (EC 2.7.7.12). Genes: Galt (OCEOCE_R14819, A0A7K8U4P8)
  alpha-D-galactose 1-phosphate + UDP-alpha-D-glucose = alpha-D-glucose 1-phosphate + UDP-alpha-D-galactose [RHEA:13989]
Member: UDP-glucose 4-epimerase (EC 5.1.3.2); UDP-N-acetylglucosamine 4-epimerase (EC 5.1.3.7). Genes: Gale (OCEOCE_R10560, A0A7K8TVC7)
  UDP-alpha-D-glucose = UDP-alpha-D-galactose [RHEA:22168]
  UDP-N-acetyl-alpha-D-glucosamine = UDP-N-acetyl-alpha-D-galactosamine [RHEA:20517]
